Methylamine degradation in Microbacterium mangrovi

Class: One-carbon metabolism. Proteins placed by automatic annotation (unreviewed entries).

Other members. Genes: LK09_01785 (A0A0B2A7E0)
